Organism: Ipomoea triloba

Inferred computationally, by protein orthology, from the curated rice pathway; names of forms and residue numbers follow that pathway's proteins.

Steps, following the curated links (steps without a link are placed after those that make their inputs):

Step 1. cystathionine beta-lyase
Inputs: H2O + CYSTA
Outputs: L-homocysteine + NH3 + PYR
Location: plastid stroma
Catalyst: aminotransferase (LOC_OS11G35040.1) [cytosol]
Where:
  CYSTA = cystathionine
  PYR = pyruvate
  aminotransferase (LOC_OS11G35040.1) = any of Homologues of aminotransferase / tyrosine transaminase, LOC116030049
  Homologues of aminotransferase / tyrosine transaminase = any of LOC116010592, itb02g08030, LOC116009845
Followed by: step 2, step 3

Step 2. 5-methyltetrahydropteroyltriglutamate--homocysteine S-methyltransferase
Inputs: LHCYS + 5-methyltetrahydropteroyltri-L-glutamate
Outputs: L-Met + tetrahydropteroyltri-L-glutamate
Location: cytosol
Catalyst: Homologues of 5-methyltetrahydropteroyltriglutamate--homocysteine methyltransferase (LOC_OS12G42876.1), 5-methyltetrahydropteroyltriglutamate-homocysteine S-methyltransferase activity (EC 2.1.1.14)
Where:
  LHCYS = L-homocysteine
  5-methyltetrahydropteroyltri-L-glutamate = 5-methyltetrahydropteroyltri-L-glutamic acid
  L-Met = L-methionine zwitterion
  tetrahydropteroyltri-L-glutamate = tetrahydropteroyltri-L-glutamic acid
  Homologues of 5-methyltetrahydropteroyltriglutamate--homocysteine methyltransferase (LOC_OS12G42876.1) = any of LOC116024978, LOC116006605, LOC116029208, LOC115998702
Follows, from another pathway: Adenosylhomocysteinase
Leads on, in another pathway, to: Methionine adenosyltransferase

Step 3. S-methyl-L-methionine+L-homocysteine->L-methionine
Inputs: LHCYS + SMM
Outputs: L-Met
Location: cytosol
Catalyst: homocysteine S-methyltransferase, S-adenosylmethionine-homocysteine S-methyltransferase activity (EC 2.1.1.10)
Where:
  SMM = S-methyl-L-methionine zwitterion
  homocysteine S-methyltransferase = any of LOC116000885, Homologues of homocysteine S-methyltransferase protein (LOC_OS12G41390.1)
  Homologues of homocysteine S-methyltransferase protein (LOC_OS12G41390.1) = any of LOC116026307, LOC116016769
Follows, from another pathway: Methionine S-methyltransferase
Leads on, in another pathway, to: Methionine S-methyltransferase

Step 4. homoserine kinase
Inputs: homoserine + ATP
Outputs: O-phospho-L-homoserine + ADP
Location: plastid stroma
Catalyst: Homologues of GHMP kinases ATP-binding protein (LOC_OS02G58510.1) [cytosol], homoserine kinase activity (EC 2.7.1.39)
Where:
  homoserine = L-homoserine
  Homologues of GHMP kinases ATP-binding protein (LOC_OS02G58510.1) = any of LOC116012221, LOC115996118
Follows, from another pathway: homoserine dehydrogenase
Leads on, in another pathway, to: threonine synthase

Step 5. homocysteine S-methyltransferase
Inputs: LHCYS + AdoMet
Outputs: AdoHcy + L-Met
Location: cytosol
Catalyst: homocysteine S-methyltransferase
Where:
  AdoMet = S-adenosyl-L-methionine zwitterion
  AdoHcy = S-adenosyl-L-homocysteine zwitterion

Genes (13): LOC115996118, LOC115998702, LOC116000885, LOC116006605, LOC116009845, LOC116010592, LOC116012221, LOC116016769, LOC116024978, LOC116026307, LOC116029208, LOC116030049, itb02g08030

Name of the pathway: Methionine biosynthesis II
Plant Reactome R-ITR-1119400; GO: L-methionine biosynthetic process (GO:0071265)

Part of: Amino acid biosynthesis